Pathway: ATP-dependent chromatin remodeling - Poeciliopsis prolifica (blackstripe livebearer)
KEGG pathway pprl03082
Organism: Poeciliopsis prolifica (blackstripe livebearer) (Eukaryotes > Animals > Fishes > other Teleostei)
Derived from the reference map by orthology, which does not show that the pathway is active here.
Class: Genetic Information Processing > Chromosome

## Genes
- 129352153: DNA polymerase epsilon subunit 3 [K02326; EC 2.7.7.7]
- ruvbl1 (129358296): ruvB-like 1 [K04499; EC 5.6.2.4]
- uchl5 (129378206): ubiquitin carboxyl-terminal hydrolase isozyme L5 [K05610; EC 3.4.19.12]
- actb2 (129363186): actin, cytoplasmic 2 isoform X1 [K05692]
- 129365913: actin, cytoplasmic 1-like [K05692]
- actb1 (129376935): actin, cytoplasmic 1 isoform X1 [K05692]
- 129365224: histone deacetylase 1-like [K06067; EC 3.5.1.98]
- trrap (129377686): LOW QUALITY PROTEIN: transformation/transcription domain-associated protein [K08874]
- yy1b (129369156): transcription factor YY [K09201]
- yy1a (129374803): transcription factor YY [K09201]
- 129353225: histone-binding protein RBBP7 isoform X1 [K10752]
- 129365585: histone-binding protein RBBP4 [K10752]
- 129351862: histone H2A-like [K11251]
- 129352843: histone H2A [K11251]
- 129352886: histone H2A [K11251]
- 129352895: histone H2A [K11251]
- 129354013: histone H2A [K11251]
- 129355625: histone H2A-like [K11251]
- 129357038: histone H2A-like [K11251]
- 129365954: histone H2A.V [K11251]
- 129367332: histone H2A-like [K11251]
- 129368401: histone H2AX [K11251]
- 129369883: late histone H2A.2.2-like [K11251]
- 129373537: LOW QUALITY PROTEIN: core histone macro-H2A.1-like [K11251]
- 129378216: histone H2A-like [K11251]
- 129378223: histone H2A-like [K11251]
- 129378371: histone H2A.Z [K11251]
- 129368751: histone acetyltransferase HTATIP [K11304; EC 2.3.1.48]
- ing3 (129351872): inhibitor of growth protein 3 [K11319]
- ep400 (129372917): E1A-binding protein p400 [K11320; EC 5.6.2.-]
- brd8b (129362625): bromodomain-containing protein 8 [K11321]
- brd8a (129368453): bromodomain-containing protein 8 [K11321]
- dmap1 (129351509): DNA methyltransferase 1-associated protein 1 [K11324]
- ruvbl2 (129368530): ruvB-like 2 [K11338; EC 5.6.2.3]
- morf4l1 (129360958): mortality factor 4-like protein 1 [K11339]
- 129369625: mortality factor 4-like protein 1 [K11339]
- actl6a (129373167): actin-like protein 6A [K11340]
- yeats4 (129375485): YEATS domain-containing protein 4 [K11341]
- meaf6 (129375748): chromatin modification-related protein EAF6 [K11344]
- 129354301: LOW QUALITY PROTEIN: methyl-CpG-binding domain protein 2-like [K11590]
- mbd3a (129362174): methyl-CpG-binding domain protein 3 [K11591]
- mbd3b (129376221): methyl-CpG-binding domain protein 3 [K11591]
- chd3 (129379401): chromodomain-helicase-DNA-binding protein 3 [K11642; EC 5.6.2.-]
- chd4b (129371182): chromodomain-helicase-DNA-binding protein 4 [K11643; EC 5.6.2.-]
- chd4a (129375798): chromodomain-helicase-DNA-binding protein 4 [K11643; EC 5.6.2.-]
- smarca4a (129363433): SWI/SNF-related matrix-associated actin-dependent regulator of chromatin subfamily A member 2/4 [K11647; EC 5.6.2.-]
- smarca2 (129365692): SWI/SNF-related matrix-associated actin-dependent regulator of chromatin subfamily A member 2/4 [K11647; EC 5.6.2.-]
- smarcb1a (129365890): SWI/SNF-related matrix-associated actin-dependent regulator of chromatin subfamily B member 1 [K11648]
- smarcc2 (129357656): SWI/SNF-related matrix-associated actin-dependent regulator of chromatin subfamily C [K11649]
- smarcc1a (129370915): SWI/SNF-related matrix-associated actin-dependent regulator of chromatin subfamily C [K11649]
- smarcc1b (129378507): SWI/SNF-related matrix-associated actin-dependent regulator of chromatin subfamily C [K11649]
- smarcd3b (129352090): SWI/SNF-related matrix-associated actin-dependent regulator of chromatin subfamily D [K11650]
- smarcd1 (129372880): SWI/SNF-related matrix-associated actin-dependent regulator of chromatin subfamily D [K11650]
- smarcd2 (129377832): SWI/SNF-related matrix-associated actin-dependent regulator of chromatin subfamily D [K11650]
- arid1b (129354486): AT-rich interactive domain-containing protein 1 [K11653]
- 129365237: AT-rich interactive domain-containing protein 1 [K11653]
- arid1aa (129367488): AT-rich interactive domain-containing protein 1 [K11653]
- arid1ab (129376334): AT-rich interactive domain-containing protein 1 [K11653]
- baz1a (129377351): bromodomain adjacent to zinc finger domain protein 1A [K11655]
- chrac1 (129375169): chromatin accessibility complex protein 1 [K11656]
- rsf1a (129359213): remodeling and spacing factor 1 [K11657]
- rsf1b.1 (129370483): remodeling and spacing factor 1 [K11657]
- baz1b (129359122): bromodomain adjacent to zinc finger domain protein 1B [K11658]
- mta1 (129365333): metastasis-associated protein MTA [K11660]
- mta3 (129368080): metastasis-associated protein MTA [K11660]
- mta2 (129378392): metastasis-associated protein MTA [K11660]
- srcap (129368039): helicase SRCAP/SWR1 [K11661; EC 5.6.2.-]
- actr6 (129362194): actin-related protein 6 [K11662]
- 129376605: uncharacterized protein LOC129376605 isoform X1 [K11663]
- vps72a (129374931): vacuolar protein sorting-associated protein 72 [K11664]
- ino80 (129369008): chromatin-remodeling ATPase INO80 [K11665; EC 5.6.2.-]
- ino80b (129379468): INO80 complex subunit B [K11666]
- ino80c (129371076): INO80 complex subunit C [K11667]
- ino80da (129360850): INO80 complex subunit D [K11668]
- ino80e (129371061): INO80 complex subunit E [K11669]
- tfpt (129371127): TCF3 fusion partner [K11670]
- nfrkb (129368668): nuclear factor related to kappa-B-binding protein [K11671]
- actr5 (129372239): actin-related protein 5 [K11672]
- 129356858: LOW QUALITY PROTEIN: actin-related protein 8-like [K11673]
- mcrs1 (129358302): microspherule protein 1 [K11674]
- brd7 (129364421): bromodomain-containing protein 7 [K11723]
- 129366843: nucleosome-remodeling factor subunit BPTF [K11728]
- pbrm1 (129352346): protein polybromo-1 [K11757]
- 129353460: protein polybromo-1 [K11757]
- arid2 (129376031): AT-rich interactive domain-containing protein 2 [K11765]
- 129362862: zinc finger protein ubi-d4-like isoform X1 [K13196]
- dpf2 (129368511): zinc finger protein ubi-d4 isoform X1 [K13196]
- baz2a (129370347): bromodomain adjacent to zinc finger domain protein 2A [K15224]
- ss18 (129362149): protein SSXT [K15623]
- 129370214: protein SSXT [K15623]
- brd9 (129371563): bromodomain-containing protein 9 [K22184]
- phf10 (129364294): BRG1-associated factor 45A [K22197]
- dpf1 (129359306): zinc finger protein neuro-d4/cer-d4 [K22198]
- 129365092: zinc finger protein neuro-d4/cer-d4 [K22198]
- dpf3 (129369091): zinc finger protein neuro-d4/cer-d4 [K22198]
- gatad2b (129352812): transcriptional repressor p66 [K23194]
- 129361598: transcriptional repressor p66 [K23194]
- gatad2ab (129374627): transcriptional repressor p66 [K23194]
- phf6 (129362580): PHD finger protein 6 isoform X1 [K23310]
- bacc1 (129370723): chromatin complexes subunit BAP18 [K23406]
- 129379856: LOW QUALITY PROTEIN: B-cell CLL/lymphoma 7 protein family member A-like [K25605]
- bicra (129359209): BRD4-interacting chromatin-remodeling complex-associated protein [K25612]
- 129375051: cat eye syndrome critical region protein 2 [K25830]
- 129361044: bromodomain adjacent to zinc finger domain protein 2B [K26167]
- baz2ba (129369396): bromodomain adjacent to zinc finger domain protein 2B [K26167]
- 129374259: cyclin-dependent kinase 2-associated protein 1 [K26454]
